A KEGG organism pathway
Organism: Pseudomonas agarici (Prokaryotes > Bacteria > other Gammaproteobacteria > Pseudomonas)
Projected from a reference pathway through KEGG orthologs, so not all of it need apply to this organism.
Only part of this genome's gene assignments is listed here.

[Reactions]
  Acrylamide => Acrylic acid. Acrylic acid + Ammonia <=> Acrylamide + H2O (R05551, EC 3.5.1.4). Catalysed by amidase: AWM79_04500.
  2-Phenylacetamide => Phenylacetic acid. 2-Phenylacetamide + H2O <=> Phenylacetic acid + Ammonia (R02540, EC 3.5.1.4). Catalysed by amidase: AWM79_04500.

Name of this pathway: Styrene degradation - Pseudomonas agarici
KEGG pathway pagb00643
Class: Metabolism > Xenobiotics biodegradation and metabolism
